Molybdopterin biosynthesis in Haematospirillum jordaniae H5569

Genome GCF_001611975.1 (Alphaproteobacteria); 2 of 12 orthologous groups present.

- MobB, Molybdopterin-guanine dinucleotide biosynthesis adapter protein (COG1763): AY555_RS01935 (WP_066132721.1, 349 aa)
- ThiF, Molybdopterin biosynthesis adenylyltransferase (COG0476; EC 2.7.7.80): AY555_RS04090 (WP_066136519.1, 260 aa)
Not found in this genome: ModA (COG0725), ModB (COG4149), ModC (COG4148), MoaA (COG2896), MoaC (COG0315), MoaE (COG0314), MoaD (COG1977), MobA (COG0746), MoeA (COG0303), MoaB (COG0521)
